Organism: Desulfurobacterium atlanticum. Proteins placed by automatic annotation (unreviewed entries).

Sub-pathway: D-glyceraldehyde 3-phosphate and acetaldehyde from 2-deoxy-alpha-D-ribose 1-phosphate
Step 2 of 2: deoxyribose-phosphate aldolase (EC 4.1.2.4). Genes: deoC (SAMN06265340_1188, A0A239AC81)
  2-deoxy-D-ribose 5-phosphate = D-glyceraldehyde 3-phosphate + acetaldehyde [RHEA:12821]

Pathway: 2-deoxy-D-ribose 1-phosphate degradation (carbohydrate degradation) in Desulfurobacterium atlanticum.
